# Pinene, camphor and geraniol degradation - Hymenobacter psoromatis
KEGG pathway hyp00907
Organism: Hymenobacter psoromatis (Prokaryotes > Bacteria > Bacteroidota > Hymenobacter)
Genes are placed on KEGG's reference pathway by orthology. The organism may not use every step.
Class: Metabolism > Metabolism of terpenoids and polyketides

Reactions
  3-Hydroxy-3-(4-methylpent-3-en-1-yl)glutaryl-CoA => 7-Methyl-3-oxo-6-octenoyl-CoA. 3-Hydroxy-3-(4-methylpent-3-en-1-yl)glutaryl-CoA <=> 7-Methyl-3-oxo-6-octenoyl-CoA + Acetate (R08090, EC 4.1.3.4). Catalysed by hydroxymethylglutaryl-CoA lyase: A0257_02045.
  7-Methyl-3-oxo-6-octenoyl-CoA => 5-Methylhex-4-enoyl-CoA. 7-Methyl-3-oxo-6-octenoyl-CoA + CoA <=> 5-Methylhex-4-enoyl-CoA + Acetyl-CoA (R08091, EC 2.3.1.16). Catalysed by acetyl-CoA acyltransferase: A0257_19065.
  5-Methyl-3-oxo-4-hexenoyl-CoA => 3-Methylcrotonyl-CoA. 5-Methyl-3-oxo-4-hexenoyl-CoA + CoA <=> 3-Methylcrotonyl-CoA + Acetyl-CoA (R08095, EC 2.3.1.16). Catalysed by acetyl-CoA acyltransferase: A0257_19065.
